Organism: Lolium perenne
Source: MapMan bin assignment (PLAZA 5.0)

Genes assigned to this bin (3):
- V3.Lp_chr2_0G976
- V3.Lp_chr6_0G4040
- V3.Lp_chr7_0.1G666

MapMan bin: Cell cycle organisation > cytokinesis > cell-plate formation > cell-plate-SNARE assembly protein (SEC11/KEULE)
Identifier: 13.4.2.4
Parent bin: Cell cycle organisation > cytokinesis > cell-plate formation
